Vitamin B6 metabolism - Mycobacterium orygis
KEGG pathway mory00750
Organism: Mycobacterium orygis (Prokaryotes > Bacteria > Actinomycetota > Mycobacterium)
Genes are placed on KEGG's reference pathway by orthology. The organism may not use every step.
Only part of this genome's gene assignments is listed here.
Class: Metabolism > Metabolism of cofactors and vitamins

Reactions
* 2-Oxo-3-hydroxy-4-phosphobutanoate <=> O-Phospho-4-hydroxy-L-threonine. O-Phospho-4-hydroxy-L-threonine + 2-Oxoglutarate <=> 2-Oxo-3-hydroxy-4-phosphobutanoate + L-Glutamate (R05085, EC 2.6.1.52). Catalysed by phosphoserine aminotransferase: serC (MO_000944).
* Pyridoxine phosphate => Pyridoxal phosphate. Pyridoxine phosphate + Oxygen <=> Hydrogen peroxide + Pyridoxal phosphate (R00278, EC 1.4.3.5). Catalysed by pyridoxamine 5'-phosphate oxidase: pdxH (MO_002736).
* D-Ribose 5-phosphate + D-Glyceraldehyde 3-phosphate + L-Glutamine => Pyridoxal phosphate. D-Ribose 5-phosphate + D-Glyceraldehyde 3-phosphate + L-Glutamine <=> Pyridoxal phosphate + L-Glutamate + 3 H2O + Orthophosphate (R10089, EC 4.3.3.6). Catalysed by pyridoxal 5'-phosphate synthase pdxS subunit: pdxS (MO_002735); pyridoxal 5'-phosphate synthase pdxT subunit: pdxT (MO_002733).
* O-Phospho-4-hydroxy-L-threonine => 4-Hydroxy-L-threonine. O-Phospho-4-hydroxy-L-threonine + H2O <=> 4-Hydroxy-L-threonine + Orthophosphate (R05086, EC 4.2.3.1). Catalysed by threonine synthase: thrC (MO_001389).
* Pyridoxine <=> Pyridoxal. Pyridoxine + Oxygen <=> Pyridoxal + Hydrogen peroxide (R01711, EC 1.4.3.5). Catalysed by pyridoxamine 5'-phosphate oxidase: pdxH.
* Pyridoxamine phosphate => Pyridoxal phosphate. Pyridoxamine phosphate + H2O + Oxygen <=> Pyridoxal phosphate + Ammonia + Hydrogen peroxide (R00277, EC 1.4.3.5). Catalysed by pyridoxamine 5'-phosphate oxidase: pdxH.
* Pyridoxamine <=> Pyridoxal. Pyridoxamine + H2O + Oxygen <=> Pyridoxal + Ammonia + Hydrogen peroxide (R01710, EC 1.4.3.5). Catalysed by pyridoxamine 5'-phosphate oxidase: pdxH.

Modules complete in this genome
* Pyridoxal phosphate biosynthesis, R5P + glyceraldehyde-3P + glutamine => pyridoxal-P (M00916)
